# Protein modification > phosphorylation > TKL protein kinase superfamily > protein kinase (L-lectin)

Organism: Lupinus albus
Source: MapMan bin assignment (PLAZA 5.0)

Genes assigned to this bin (21):
Lalb_Chr19g0135241 Lalb_Chr13g0297621 Lalb_Chr17g0345891 Lalb_Chr17g0348971 Lalb_Chr06g0161491 Lalb_Chr01g0022641 Lalb_Chr05g0215021 Lalb_Chr14g0367011 Lalb_Chr10g0103041 Lalb_Chr19g0124311 Lalb_Chr01g0022671 Lalb_Chr19g0125221 Lalb_Chr04g0251461 Lalb_Chr18g0053141 Lalb_Chr15g0085151 Lalb_Chr10g0104121 Lalb_Chr16g0380271 Lalb_Chr14g0367001 Lalb_Chr04g0252521 Lalb_Chr20g0121861 Lalb_Chr24g0401901

Identifier: 18.4.1.19
Parent bin: Protein modification > phosphorylation > TKL protein kinase superfamily
